Urea degradation in Arthrobacter nitrophenolicus

Class: Nitrogen metabolism. Proteins placed by automatic annotation (unreviewed entries).

Sub-pathway: CO(2) and NH(3) from urea (urease route)
Step 1 of 1: urease (EC 3.5.1.5). Genes: ureB (G205_17784, L8TNV8), ureA (G205_17789, L8TPE0), ureC (G205_17779, L8TQM9)
  urea + 2 H2O + H(+) = hydrogencarbonate + 2 NH4(+) [RHEA:20557]
